# Pyruvate metabolism - Candidatus Thiocaldithrix dubininis
KEGG pathway tdu00620
Organism: Candidatus Thiocaldithrix dubininis (Prokaryotes > Bacteria > other Gammaproteobacteria > Thiocaldithrix)
Projected from a reference pathway through KEGG orthologs, so not all of it need apply to this organism.
Class: Metabolism > Carbohydrate metabolism

Pyruvate oxidation, pyruvate => acetyl-CoA (module M00307, complete in this genome):
1. Pyruvate + Thiamin diphosphate => 2-(alpha-Hydroxyethyl)thiamine diphosphate. Pyruvate + Thiamin diphosphate <=> 2-(alpha-Hydroxyethyl)thiamine diphosphate + CO2 (R00014, EC 1.2.4.1). Catalysed by pyruvate dehydrogenase E1 component: aceE (QJT80_10900).
2. 2-(alpha-Hydroxyethyl)thiamine diphosphate + Enzyme N6-(lipoyl)lysine <=> [Dihydrolipoyllysine-residue acetyltransferase] S-acetyldihydrolipoyllysine + Thiamin diphosphate (R03270, EC 1.2.4.1). Catalysed by pyruvate dehydrogenase E1 component: aceE.
3. [Dihydrolipoyllysine-residue acetyltransferase] S-acetyldihydrolipoyllysine <=> Acetyl-CoA + Enzyme N6-(dihydrolipoyl)lysine. Acetyl-CoA + Enzyme N6-(dihydrolipoyl)lysine <=> CoA + [Dihydrolipoyllysine-residue acetyltransferase] S-acetyldihydrolipoyllysine (R02569, EC 2.3.1.12). Catalysed by pyruvate dehydrogenase E2 component (dihydrolipoyllysine-residue acetyltransferase): aceF (QJT80_10905).
* Alternative to steps 1-3: Pyruvate => Acetyl-CoA. Pyruvate + CoA + NAD+ <=> Acetyl-CoA + CO2 + NADH + H+ (R00209, EC 1.2.1.104). Catalysed by pyruvate dehydrogenase E1 component: aceE; dihydrolipoyl dehydrogenase: lpdA (QJT80_06050), lpdA (QJT80_10910); pyruvate dehydrogenase E2 component (dihydrolipoyllysine-residue acetyltransferase): aceF.
4. Enzyme N6-(dihydrolipoyl)lysine <=> Enzyme N6-(lipoyl)lysine. Enzyme N6-(dihydrolipoyl)lysine + NAD+ <=> Enzyme N6-(lipoyl)lysine + NADH + H+ (R07618, EC 1.8.1.4). Catalysed by dihydrolipoyl dehydrogenase: lpdA.

Phosphate acetyltransferase-acetate kinase pathway, acetyl-CoA => acetate (module M00579, complete in this genome):
1. Acetyl-CoA <=> Acetyl phosphate. Acetyl-CoA + Orthophosphate <=> CoA + Acetyl phosphate (R00230, EC 2.3.1.8). Catalysed by phosphate acetyltransferase: pta (QJT80_08710).
2. Acetyl phosphate <=> Acetate. ATP + Acetate <=> ADP + Acetyl phosphate (R00315, EC 2.7.2.1). Catalysed by acetate kinase: QJT80_08705.

C4-dicarboxylic acid cycle, NADP - malic enzyme type (module M00172, partly present):
1. Phosphoenolpyruvate => Oxaloacetate. Orthophosphate + Oxaloacetate <=> H2O + Phosphoenolpyruvate + CO2 (R00345, EC 4.1.1.31). Catalysed by phosphoenolpyruvate carboxylase: ppc (QJT80_12355).
2. Oxaloacetate <=> (S)-Malate. Reaction R00343. No gene is listed for this step.
3. (S)-Malate <=> Pyruvate + CO2. (S)-Malate + NADP+ <=> Pyruvate + CO2 + NADPH + H+ (R00216, EC 1.1.1.40). Catalysed by malate dehydrogenase (oxaloacetate-decarboxylating)(NADP+): QJT80_14445, QJT80_14490.
4. Pyruvate <=> Phosphoenolpyruvate. Reaction R00206. No gene is listed for this step.

Further reactions:
* Pyruvate <=> Phosphoenolpyruvate. ATP + Pyruvate + H2O <=> AMP + Phosphoenolpyruvate + Orthophosphate (R00199, EC 2.7.9.2). Catalysed by pyruvate, water dikinase: ppsA (QJT80_09900).
* Phosphoenolpyruvate => Pyruvate. ATP + Pyruvate <=> ADP + Phosphoenolpyruvate (R00200, EC 2.7.1.40). Catalysed by pyruvate kinase: pyk (QJT80_15375).
* Acetate <=> Acetyl adenylate. ATP + Acetate <=> Diphosphate + Acetyl adenylate (R00316, EC 6.2.1.1). Catalysed by acetyl-CoA synthetase: acs (QJT80_12705).
* Acetyl adenylate <=> Acetyl-CoA. Acetyl adenylate + CoA <=> AMP + Acetyl-CoA (R00236, EC 6.2.1.1). Catalysed by acetyl-CoA synthetase: acs.
* Acetyl-CoA => Acetoacetyl-CoA. 2 Acetyl-CoA <=> CoA + Acetoacetyl-CoA (R00238, EC 2.3.1.9). Catalysed by acetyl-CoA C-acetyltransferase: QJT80_04910, QJT80_06185.
* Acetyl-CoA => (S)-Malate. (S)-Malate + CoA <=> Acetyl-CoA + H2O + Glyoxylate (R00472, EC 2.3.3.9). Catalysed by malate synthase: QJT80_00845.
* Pyruvate => Oxaloacetate. ATP + Pyruvate + HCO3- <=> ADP + Orthophosphate + Oxaloacetate (R00344, EC 6.4.1.1). Catalysed by pyruvate carboxylase: QJT80_13245.
* Pyruvate => Acetate. Pyruvate + Ubiquinone + H2O <=> Acetate + Ubiquinol + CO2 (R03145, EC 1.2.5.1). Catalysed by pyruvate dehydrogenase (quinone): QJT80_02845.
* Acetyl-CoA => Malonyl-CoA. ATP + Acetyl-CoA + HCO3- <=> ADP + Orthophosphate + Malonyl-CoA (R00742, EC 6.4.1.2). Catalysed by acetyl-CoA carboxylase, biotin carboxylase subunit: accC (QJT80_11365); acetyl-CoA carboxylase carboxyl transferase subunit alpha: QJT80_05705; acetyl-CoA carboxylase carboxyl transferase subunit beta: accD (QJT80_03095); acetyl-CoA carboxylase biotin carboxyl carrier protein: accB (QJT80_11360).
* Acetyl-CoA => alpha-Isopropylmalate. alpha-Isopropylmalate + CoA <=> Acetyl-CoA + 3-Methyl-2-oxobutanoic acid + H2O (R01213, EC 2.3.3.13). Catalysed by 2-isopropylmalate synthase: leuA (QJT80_08955), QJT80_09155.
* Oxaloacetate <=> Phosphoenolpyruvate. ATP + Oxaloacetate <=> ADP + Phosphoenolpyruvate + CO2 (R00341, EC 4.1.1.49). Catalysed by phosphoenolpyruvate carboxykinase (ATP): pckA (QJT80_09070).
* Phosphoenolpyruvate => Pyruvate. Nucleoside triphosphate + Pyruvate <=> NDP + Phosphoenolpyruvate (R02320, EC 2.7.1.40). Catalysed by pyruvate kinase: pyk.
* (S)-Malate <=> Fumarate. (S)-Malate <=> Fumarate + H2O (R01082, EC 4.2.1.2). Catalysed by fumarate hydratase, class I: QJT80_10855.
* (S)-Malate <=> Oxaloacetate. (S)-Malate + FAD <=> Oxaloacetate + FADH2 (R01257, EC 1.1.5.4). Catalysed by malate dehydrogenase (quinone): mqo (QJT80_09700).
* Ethanol <=> Acetaldehyde. Ethanol + NADP+ <=> Acetaldehyde + NADPH + H+ (R00746, EC 1.1.1.2). Catalysed by alcohol/geraniol dehydrogenase (NADP+): QJT80_08135.
* Acetaldehyde <=> Acetate. Acetaldehyde + NADP+ + H2O <=> Acetate + NADPH + H+ (R00711, EC 1.2.1.-). Catalysed by aldehyde dehydrogenase: QJT80_13095.
* (R)-S-Lactoylglutathione => (R)-Lactate. (R)-S-Lactoylglutathione + H2O <=> Glutathione + (R)-Lactate (R01736, EC 3.1.2.6). Catalysed by hydroxyacylglutathione hydrolase: gloB (QJT80_00980), QJT80_12840.
* Ethanol <=> Acetaldehyde. Ethanol + 2 Ferricytochrome c <=> 2 Ferrocytochrome c + Acetaldehyde + 2 H+ (R05198, EC 1.1.2.8). Catalysed by alcohol dehydrogenase (cytochrome c): QJT80_12985.

Modules complete in this genome:
* Phosphate acetyltransferase-acetate kinase pathway, acetyl-CoA => acetate (M00579)
* Pyruvate oxidation, pyruvate => acetyl-CoA (M00307)
